L-leucine degradation in Varanus komodoensis

Class: Amino-acid degradation. Proteins placed by automatic annotation (unreviewed entries).

Sub-pathway: (S)-3-hydroxy-3-methylglutaryl-CoA from 3-isovaleryl-CoA
Step 1 of 3: isovaleryl-CoA dehydrogenase (EC 1.3.8.4); short-chain acyl-CoA dehydrogenase (EC 1.3.8.1). Genes: IVD (A0A8D2Q442)
  3-methylbutanoyl-CoA + oxidized [electron-transfer flavoprotein] + H(+) = 3-methylbut-2-enoyl-CoA + reduced [electron-transfer flavoprotein] [RHEA:12276]
  hexanoyl-CoA + oxidized [electron-transfer flavoprotein] + H(+) = (2E)-hexenoyl-CoA + reduced [electron-transfer flavoprotein] [RHEA:43464]
  butanoyl-CoA + oxidized [electron-transfer flavoprotein] + H(+) = (2E)-butenoyl-CoA + reduced [electron-transfer flavoprotein] [RHEA:24004]
  pentanoyl-CoA + oxidized [electron-transfer flavoprotein] + H(+) = (2E)-pentenoyl-CoA + reduced [electron-transfer flavoprotein] [RHEA:43456]
Step 2 of 3: methylcrotonoyl-CoA carboxylase (EC 6.4.1.4). Genes: ENSVKKG00000000751.1 (A0A8D2IR90), MCCC2 (A0A8D2J2Y9)
  3-methylbut-2-enoyl-CoA + hydrogencarbonate + ATP = 3-methyl-(2E)-glutaconyl-CoA + ADP + phosphate + H(+) [RHEA:13589]
